One subsystem of AGORA2 Mageeibacillus indolicus 0009 5, a genome-scale metabolic model of Mageeibacillus indolicus 0009 5, version 2.01: 4 reactions and 4 genes.
Reactions are grouped by the subsystem they have in other AGORA2 strains.

reaction | equation | compartment | EC | gene rule | PMID
Ferroxidase | 4 Fe2+ + 4 H+ + O2 -> 4 Fe3+ + 2 H2O | cytoplasm | 1.16.3.1 | HMPREF1632_RS01575 | -
GTP diphosphokinase | ATP + GTP -> AMP + Guanosine 3-diphosphate 5-triphosphate + H+ | cytoplasm | 2.7.6.5 | HMPREF1632_RS06540 or HMPREF1632_RS06275 | -
Riboflavin Kinase | ATP + Riboflavin -> ADP + FMN + H+ | cytoplasm | 2.7.1.26 | HMPREF1632_RS05205 and HMPREF1632_RS05205 | -
FMN Adenylyltransferase | ATP + FMN + H+ -> FAD + Diphosphate | cytoplasm | 2.7.7.2 | HMPREF1632_RS05205 and HMPREF1632_RS05205 | -

Subsystem: Vitamin B2 metabolism